Alternate Carbon Metabolism in Nocardioides szechwanensis CGMCC 1 11147
Subsystem of EMBL GEMs Nocardioides szechwanensis CGMCC 1 11147, a genome-scale metabolic model of Nocardioides szechwanensis CGMCC 1 11147. It holds 69 reactions and 62 genes.
The model file names no subsystems; reactions are grouped by the subsystem or pathway that their identifiers have in BiGG, VMH, KEGG or MetaCyc, so a group may be only a fragment of its pathway.

1. 3-(3-hydroxy-phenyl)propionate hydroxylase (3HPPPNH), EC 1.14.13.127
   3-(3-hydroxy-phenyl)propionate + H+ + NADH + O2 => 3-(2,3-Dihydroxyphenyl)propanoate + H2O + NAD+  (cytosol)
   Genes: WP_091023465.1

2. 2,3-dihydroxypheylpropionate 1,2-dioxygenase (HPPPNDO), EC 1.13.11.16
   3-(2,3-Dihydroxyphenyl)propanoate + O2 => H+ + 2-Hydroxy-6-oxonona-2,4-diene-1,9-dioate  (cytosol)

3. 2-hydroxy-6-ketonona-2,4-dienedioic acid hydrolase (HKNDDH), EC 3.7.1.14
   H2O + 2-Hydroxy-6-oxonona-2,4-diene-1,9-dioate => H+ + 2-Oxopent-4-enoate + Succinate  (cytosol)
   Genes: WP_091022509.1

4. 2-oxopent-4-enoate hydratase (OP4ENH), EC 4.2.1.80
   H2O + 2-Oxopent-4-enoate => 4-Hydroxy-2-oxopentanoate  (cytosol)
   Genes: WP_091022485.1

5. 4-hydroxy-2-oxopentanoate aldolase (HOPNTAL), EC 4.1.3.39
   4-Hydroxy-2-oxopentanoate => Acetaldehyde + Pyruvate  (cytosol)
   Genes: WP_091022489.1

6. Aldehyde dehydrogenase (acetaldehyde, NAD) (ALDD2x), EC 1.2.1.5
   Acetaldehyde + H2O + NAD+ => Acetate + 2 H+ + NADH  (cytosol)
   Genes: WP_091024162.1 or WP_091025133.1

7. 3-oxoacid CoA-transferase (Succinyl-CoA: 3-methylbutanoate) (OCOAT2r)
   Succinyl-CoA + 3-Methylbutanoic acid <=> Succinate + Isovaleryl-CoA  (cytosol)

8. 4-methyl-2-oxopentaoate dehydrogenase (ferredoxin) (VOR1b)
   4-Methyl-2-oxopentanoate + CoA + Ferredoxin (oxidized form 4:2) <=> CO2 + H+ + Isovaleryl-CoA + Ferredoxin (reduced form 4:2)  (cytosol)

9. Pyruvate synthase (POR3b)
   2-Oxobutanoate + CoA + Ferredoxin (oxidized form 4:2) <=> CO2 + H+ + Propanoyl-CoA + Ferredoxin (reduced form 4:2)  (cytosol)

10. 3-methyl-2-oxopentanoate dehydrogenase (ferredoxin) (VOR3b)
   (S)-3-Methyl-2-oxopentanoate + CoA + Ferredoxin (oxidized form 4:2) <=> CO2 + H+ + 2-Methylbutanoyl-CoA + Ferredoxin (reduced form 4:2)  (cytosol)

11. 5-dehydro-D-gluconate reductase (5DGLCNR), EC 1.1.1.69
   5-Dehydro-D-gluconate + H+ + NADPH <=> D-Gluconate + NADP+  (cytosol)
   Genes: WP_091026606.1

12. Alcohol dehydrogenase (methanol) (ALCD1), EC 1.1.1.244
   Methanol + NAD+ <=> Formaldehyde + H+ + NADH  (cytosol)
   Genes: WP_091024483.1

13. Alcohol dehydrogenase (glycerol) (ALCD19), EC 1.1.1.72
   D-Glyceraldehyde + H+ + NADH <=> Glycerol + NAD+  (cytosol)
   Genes: WP_091022628.1 or WP_091024483.1

14. Glycerol kinase (GLYK), EC 2.7.1.30
   ATP + Glycerol => ADP + Glycerol 3-phosphate + H+  (cytosol)
   Genes: WP_091021945.1

15. Alcohol dehydrogenase (butanol) (ALCD4), EC 1.1.1, 1.1.1.-
   NAD+ + Butanol <=> Butanal + H+ + NADH  (cytosol)
   Genes: WP_091024483.1

16. Aldehyde dehydrogenase (butanal, NAD) (ALDD4)
   Butanal + H2O + NAD+ => Butyrate (n-C4:0) + 2 H+ + NADH  (cytosol)
   Genes: WP_091025133.1

17. Aldehyde dehydrogenase (phenylacetaldehyde, NAD) (ALDD19xr), EC 1.2.1.5
   H2O + NAD+ + Phenylacetaldehyde <=> 2 H+ + NADH + Phenylacetic acid  (cytosol)
   Genes: WP_091022693.1 or WP_091025790.1

18. Allantoate amidohydrolase (ALLTAMH), EC 3.5.3.9
   Allantoate + 2 H+ + 2 H2O => CO2 + 2 Ammonium + (-)-Ureidoglycolate  (cytosol)
   Genes: WP_091025578.1

19. N-acetyl-D-mannosamine kinase (AMANK), EC 2.7.1.60
   N-Acetyl-D-mannosamine + ATP => N-Acetyl-D-mannosamine 6-phosphate + ADP + H+  (cytosol)

20. N-acetylmannosamine 6-phosphate epimerase (AMANAPEr), EC 5.1.3.9
   N-Acetyl-D-mannosamine 6-phosphate <=> N-Acetyl-D-glucosamine 6-phosphate  (cytosol)

21. N-acetylglucosamine-6-phosphate deacetylase (AGDC), EC 3.5.1.25
   N-Acetyl-D-glucosamine 6-phosphate + H2O => Acetate + D-Glucosamine 6-phosphate  (cytosol)

22. Arginine deiminase (ARGDr), EC 3.5.3.6
   L-Arginine + H2O => L-Citrulline + Ammonium  (cytosol)
   Genes: WP_091024948.1 or WP_091026816.1

23. 3,5-cyclic-nucleotide phosphodiesterase (CDGUNPD)
   H2O + Cyclic diguanosine monophosphate => H+ + 5-Phosphoguanylyl(3->5)guanosine  (cytosol)
   Genes: WP_091026086.1 or WP_091026600.1 or WP_091026762.1

24. Deoxyribokinase (DRBK), EC 2.7.1.15
   ATP + Deoxyribose => 2-Deoxy-D-ribose 5-phosphate + ADP + H+  (cytosol)
   Genes: WP_091025311.1

25. Deoxyribose-phosphate aldolase (DRPA), EC 4.1.2.4
   2-Deoxy-D-ribose 5-phosphate => Acetaldehyde + Glyceraldehyde 3-phosphate  (cytosol)
   Genes: WP_091027028.1

26. D(-)-tartrate dehydratase (DTARTD), EC 4.2.1.81
   D-tartrate => H2O + Oxaloacetate  (cytosol)
   Genes: WP_091024189.1

27. Fructose-1-phosphate kinase (FRUK), EC 2.7.1.56
   ATP + D-Fructose 1-phosphate => ADP + D-Fructose 1,6-bisphosphate + H+  (cytosol)
   Genes: WP_091021802.1

28. A-galactosidase (melibiose) (GALS3), EC 3.2.1.22
   H2O + Melibiose => D-Galactose + D-Glucose  (cytosol)
   Genes: WP_091025867.1

29. Galactokinase (GALKr), EC 2.7.1.6
   ATP + D-Galactose <=> ADP + Alpha-D-Galactose 1-phosphate + H+  (cytosol)
   Genes: WP_091022741.1

30. UDPglucose--hexose-1-phosphate uridylyltransferase (UGLT), EC 2.7.7.12
   Alpha-D-Galactose 1-phosphate + UDPglucose <=> D-Glucose 1-phosphate + UDPgalactose  (cytosol)

31. Phosphoglucomutase (PGMT), EC 5.4.2.5
   D-Glucose 1-phosphate <=> D-Glucose 6-phosphate  (cytosol)
   Genes: WP_091025453.1

32. Alpha,alpha-trehalose-phosphate synthase (UDP-forming) (TRE6PS), EC 2.4.1.15
   D-Glucose 6-phosphate + UDPglucose => H+ + Alpha,alpha'-Trehalose 6-phosphate + UDP  (cytosol)
   Genes: WP_091025630.1

33. Trehalose-6-phosphate hydrolase (TRE6PH), EC 3.2.1.93
   H2O + Alpha,alpha'-Trehalose 6-phosphate => D-Glucose 6-phosphate + D-Glucose  (cytosol)
   Genes: WP_091026308.1

34. Xylose isomerase (XYLI2), EC 5.3.1.5
   D-Glucose <=> D-Fructose  (cytosol)
   Genes: WP_091025804.1

35. Hexokinase (D-fructose:ATP) (HEX7), EC 2.7.1.4
   ATP + D-Fructose => ADP + D-Fructose 6-phosphate + H+  (cytosol)
   Genes: WP_091025618.1 or WP_091025880.1

36. Mannose-6-phosphate isomerase (MAN6PI), EC 5.3.1.8
   D-Mannose 6-phosphate <=> D-Fructose 6-phosphate  (cytosol)
   Genes: WP_091024667.1 or WP_091024679.1 or WP_091024685.1

37. UDPglucose 4-epimerase (UDPG4E), EC 5.1.3.2
   UDPglucose <=> UDPgalactose  (cytosol)
   Genes: WP_091024648.1 or WP_091024824.1 or WP_091026646.1

38. Hydroxypyruvate reductase (NADH) (HPYRRx), EC 1.1.1.81
   H+ + Hydroxypyruvate + NADH => (R)-Glycerate + NAD+  (cytosol)
   Genes: WP_091023505.1

39. Tartronate semialdehyde reductase (TRSARr), EC 1.1.1.60
   2-Hydroxy-3-oxopropanoate + H+ + NADH <=> (R)-Glycerate + NAD+  (cytosol)
   Genes: WP_091023194.1 or WP_091026005.1

40. Ketoinositol reductase (INOSR)
   Myo-Inositol + NADP+ <=> H+ + NADPH + 2-Inosose  (cytosol)
   Genes: WP_091025632.1

41. B-galactosidase (LACZpp), EC 3.2.1.23
   H2O + Lactose => D-Galactose + D-Glucose  (periplasm)

42. Maltodextrin glucosidase (maltoheptaose) (MLTG5), EC 3.2.1.20
   H2O + Maltoheptaose => D-Glucose + Maltohexaose  (cytosol)
   Genes: WP_091025867.1

43. Maltodextrin glucosidase (maltohexaose) (MLTG4), EC 3.2.1.20
   H2O + Maltohexaose => D-Glucose + Maltopentaose  (cytosol)
   Genes: WP_091025867.1

44. Maltodextrin glucosidase (maltopentaose) (MLTG3), EC 3.2.1.74
   H2O + Maltopentaose => D-Glucose + Maltotetraose  (cytosol)
   Genes: WP_091025867.1

45. Maltodextrin glucosidase (maltotetraose) (MLTG2)
   H2O + Maltotetraose => D-Glucose + Maltotriose  (cytosol)
   Genes: WP_091025867.1

46. Maltodextrin glucosidase (maltotriose) (MLTG1), EC 3.2.1.20
   H2O + Maltotriose => D-Glucose + Maltose  (cytosol)
   Genes: WP_091025867.1

47. Maltose trehalose isomerase (MTI), EC 5.4.99.16
   Trehalose <=> Maltose  (cytosol)
   Genes: WP_091026309.1 or WP_091026441.1

48. Methylmalonyl-CoA mutase (MMM)
   Succinyl-CoA => (S)-Methylmalonyl-CoA  (cytosol)
   Genes: WP_091026350.1

49. Methylmalonyl-CoA decarboxylase (MMCD), EC 4.1.1.9
   H+ + (S)-Methylmalonyl-CoA => CO2 + Propanoyl-CoA  (cytosol)

50. Methylmalonyl-CoA epimerase (MME), EC 5.1.99.1
   (R)-Methylmalonyl-CoA <=> (S)-Methylmalonyl-CoA  (cytosol)
   Genes: WP_091025369.1 or WP_091026334.1

51. Methylmalonyl-CoA mutase (MMM2), EC 5.4.99.2
   Succinyl-CoA => (R)-Methylmalonyl-CoA  (cytosol)
   Genes: WP_091026350.1 or (WP_091025840.1 and WP_091026322.1) or (WP_091027050.1 and WP_091027051.1)

52. Ring 1,2-phenylacetyl-CoA epoxidase (NADPH) (PACCOAE)
   H+ + NADPH + O2 + Phenylacetyl-CoA => H2O + NADP+ + Ring 1,2-epoxyphenylacetyl-CoA  (cytosol)

53. Ring 1,2-epoxyphenylacetyl-CoA isomerase (oxepin-CoA forming) (REPHACCOAI)
   Ring 1,2-epoxyphenylacetyl-CoA <=> 2-oxepin-2(3H)-ylideneacetyl-CoA  (cytosol)
   Genes: WP_091024309.1

54. Oxepin-CoA hydrolase/ 3-oxo-5,6-dehydrosuberyl-CoA semialdehyde dehydrogenase (NADP+) (OXCOAHDH)
   2-oxepin-2(3H)-ylideneacetyl-CoA + 2 H2O + NADP+ => 3-oxo-5,6-dehydrosuberyl-CoA + 2 H+ + NADPH  (cytosol)
   Genes: WP_091023352.1

55. 3-oxo-5,6-dehydrosuberyl-CoA thiolase (OXDHCOAT), EC 2.3.1.223
   3-oxo-5,6-dehydrosuberyl-CoA + CoA => 2,3-dehydroadipyl-CoA + Acetyl-CoA  (cytosol)
   Genes: WP_091024309.1 and WP_091026951.1

56. 2,3-dehydroadipyl-CoA hydratase (DHACOAH), EC 4.2.1.17
   2,3-dehydroadipyl-CoA + H2O <=> (3S)-3-Hydroxyadipyl-CoA  (cytosol)
   Genes: WP_091024799.1

57. 3-hydroxyadipyl-CoA dehydrogenase (NAD+) (HADPCOADH3), EC 1.1.1.35
   (3S)-3-Hydroxyadipyl-CoA + NAD+ <=> H+ + NADH + 3-Oxoadipyl-CoA  (cytosol)

58. Phosphomannomutase (PMANM), EC 5.4.2.8
   D-Mannose 1-phosphate <=> D-Mannose 6-phosphate  (cytosol)
   Genes: WP_091025756.1 or WP_091026915.1 or WP_091027026.1

59. Mannose 6-phosphate phosphatase (MN6PP)
   H2O + D-Mannose 6-phosphate => D-Mannose + Phosphate  (cytosol)
   Genes: WP_091023086.1

60. Hexokinase (D-mannose:ATP) (HEX4), EC 2.7.1.7
   ATP + D-Mannose => ADP + H+ + D-Mannose 6-phosphate  (cytosol)

61. Ribokinase (RBK), EC 2.7.1.15
   ATP + D-Ribose => ADP + H+ + Alpha-D-Ribose 5-phosphate  (cytosol)
   Genes: WP_091025311.1

62. L-rhamnose isomerase (RMI), EC 5.3.1.14
   L-Rhamnose <=> L-Rhamnulose  (cytosol)
   Genes: WP_091025153.1

63. Rhamnulokinase (RMK), EC 2.7.1.5
   ATP + L-Rhamnulose => ADP + H+ + L-Rhamnulose 1-phosphate  (cytosol)
   Genes: WP_091025151.1

64. Rhamnulose-1-phosphate aldolase (RMPA), EC 4.1.2.19
   L-Rhamnulose 1-phosphate <=> Dihydroxyacetone phosphate + L-Lactaldehyde  (cytosol)

65. Lactaldehyde dehydrogenase (LCADi), EC 1.2.1.22
   H2O + L-Lactaldehyde + NAD+ => 2 H+ + L-Lactate + NADH  (cytosol)
   Genes: WP_091022628.1 or WP_091025133.1

66. Xylose isomerase (XYLI1), EC 5.3.1.5
   D-Xylose <=> D-Xylulose  (cytosol)
   Genes: WP_091025804.1

67. Xylulokinase (XYLK), EC 2.7.1.17
   ATP + D-Xylulose => ADP + H+ + D-Xylulose 5-phosphate  (cytosol)
   Genes: WP_091025803.1 or WP_091026001.1

68. Formyl-CoA Transferase (FORCT), EC 2.8.3.16
   Formyl-CoA + Oxalate <=> Formate + Oxalyl-CoA  (cytosol)
   Genes: WP_091024381.1

69. Oxalyl-CoA decarboxylase (OXCDC), EC 4.1.1.8
   H+ + Oxalyl-CoA => CO2 + Formyl-CoA  (cytosol)